# Histidine metabolism - Pseudomonas savastanoi pv. phaseolicola 1448A
KEGG pathway psp00340
Organism: Pseudomonas savastanoi pv. phaseolicola 1448A (Prokaryotes > Bacteria > other Gammaproteobacteria > Pseudomonas)
Projected from a reference pathway through KEGG orthologs, so not all of it need apply to this organism.
Class: Metabolism > Amino acid metabolism

Histidine biosynthesis, PRPP => histidine (module M00026, complete in this genome)
1) 5-Phospho-alpha-D-ribose 1-diphosphate <=> 1-(5-Phospho-D-ribosyl)-ATP. 1-(5-Phospho-D-ribosyl)-ATP + Diphosphate <=> ATP + 5-Phospho-alpha-D-ribose 1-diphosphate (R01071, EC 2.4.2.17). Catalysed by ATP phosphoribosyltransferase: hisG (PSPPH_4138); ATP phosphoribosyltransferase regulatory subunit: PSPPH_0569.
2) 1-(5-Phospho-D-ribosyl)-ATP => Phosphoribosyl-AMP. 1-(5-Phospho-D-ribosyl)-ATP + H2O <=> Phosphoribosyl-AMP + Diphosphate (R04035, EC 3.6.1.31). Catalysed by phosphoribosyl-ATP pyrophosphohydrolase: hisE (PSPPH_0368).
3) Phosphoribosyl-AMP => 5-(5-Phospho-D-ribosylaminoformimino)-1-(5-phosphoribosyl)-imidazole-4-carboxamide. Phosphoribosyl-AMP + H2O <=> 5-(5-Phospho-D-ribosylaminoformimino)-1-(5-phosphoribosyl)-imidazole-4-carboxamide (R04037, EC 3.5.4.19). Catalysed by phosphoribosyl-AMP cyclohydrolase: hisI (PSPPH_0369).
4) 5-(5-Phospho-D-ribosylaminoformimino)-1-(5-phosphoribosyl)-imidazole-4-carboxamide <=> N-(5'-Phospho-D-1'-ribulosylformimino)-5-amino-1-(5''-phospho-D-ribosyl)-4-imidazolecarboxamide (R04640, EC 5.3.1.16). Catalysed by phosphoribosylformimino-5-aminoimidazole carboxamide ribotide isomerase: hisA (PSPPH_4923).
5) N-(5'-Phospho-D-1'-ribulosylformimino)-5-amino-1-(5''-phospho-D-ribosyl)-4-imidazolecarboxamide => D-erythro-1-(Imidazol-4-yl)glycerol 3-phosphate. N-(5'-Phospho-D-1'-ribulosylformimino)-5-amino-1-(5''-phospho-D-ribosyl)-4-imidazolecarboxamide + L-Glutamine <=> D-erythro-1-(Imidazol-4-yl)glycerol 3-phosphate + 1-(5'-Phosphoribosyl)-5-amino-4-imidazolecarboxamide + L-Glutamate (R04558, EC 4.3.2.10). Catalysed by imidazole glycerol-phosphate synthase subunit HisF: PSPPH_4922; imidazole glycerol-phosphate synthase subunit HisH: hisH (PSPPH_4925).
6) D-erythro-1-(Imidazol-4-yl)glycerol 3-phosphate => 3-(Imidazol-4-yl)-2-oxopropyl phosphate. D-erythro-1-(Imidazol-4-yl)glycerol 3-phosphate <=> 3-(Imidazol-4-yl)-2-oxopropyl phosphate + H2O (R03457, EC 4.2.1.19). Catalysed by imidazoleglycerol-phosphate dehydratase: hisB (PSPPH_4926).
7) 3-(Imidazol-4-yl)-2-oxopropyl phosphate <=> L-Histidinol phosphate. L-Histidinol phosphate + 2-Oxoglutarate <=> 3-(Imidazol-4-yl)-2-oxopropyl phosphate + L-Glutamate (R03243, EC 2.6.1.9). Catalysed by histidinol-phosphate aminotransferase: hisC (PSPPH_4136).
8) L-Histidinol phosphate => L-Histidinol. L-Histidinol phosphate + H2O <=> L-Histidinol + Orthophosphate (R03013, EC 3.1.3.15). Catalysed by histidinol-phosphatase: PSPPH_1589, PSPPH_4876.
9) L-Histidinol => L-Histidinal. L-Histidinol + NAD+ <=> L-Histidinal + NADH + H+ (R03012, EC 1.1.1.23). Catalysed by histidinol dehydrogenase: hisD (PSPPH_4137).
10) L-Histidinal => L-Histidine. L-Histidinal + H2O + NAD+ <=> L-Histidine + NADH + H+ (R01163, EC 1.1.1.23). Catalysed by histidinol dehydrogenase: hisD.

Histidine degradation, histidine => N-formiminoglutamate => glutamate (module M00045, partly present)
1) L-Histidine => Urocanate. L-Histidine <=> Urocanate + Ammonia (R01168, EC 4.3.1.3). Catalysed by histidine ammonia-lyase: PSPPH_0422, hutH1 (PSPPH_4864), hutH2 (PSPPH_4865).
2) Urocanate => 4-Imidazolone-5-propanoate. 4-Imidazolone-5-propanoate <=> Urocanate + H2O (R02914, EC 4.2.1.49). Catalysed by urocanate hydratase: hutU (PSPPH_4860).
3) 4-Imidazolone-5-propanoate => N-Formimino-L-glutamate. 4-Imidazolone-5-propanoate + H2O <=> N-Formimino-L-glutamate (R02288, EC 3.5.2.7). Catalysed by imidazolonepropionase: hutI (PSPPH_4867).
4) N-Formimino-L-glutamate => N-Formyl-L-glutamate. N-Formimino-L-glutamate + H2O <=> N-Formyl-L-glutamate + Ammonia (R02286, EC 3.5.3.13). Catalysed by formimidoylglutamate deiminase: hutF (PSPPH_0350).
5) N-Formyl-L-glutamate => L-Glutamate. Reaction R00525. No gene is listed for this step.

Further reactions
* L-Glutamate + L-Cysteine => gamma-L-Glutamyl-L-cysteine. ATP + L-Glutamate + L-Cysteine <=> ADP + Orthophosphate + gamma-L-Glutamyl-L-cysteine (R00894, EC 6.3.2.2). Catalysed by glutamate---cysteine ligase: gshA (PSPPH_0243).
* Imidazole-4-acetaldehyde => Imidazole-4-acetate. Imidazole-4-acetaldehyde + NAD+ + H2O <=> Imidazole-4-acetate + NADH + H+ (R04065, EC 1.2.1.3). Catalysed by aldehyde dehydrogenase (NAD+): PSPPH_3324, PSPPH_3466.
* N-Methylhistamine => Methylimidazole acetaldehyde. N-Methylhistamine + H2O + Oxygen <=> Methylimidazole acetaldehyde + Ammonia + Hydrogen peroxide (R04674, EC 1.4.3.4). Catalysed by monoamine oxidase: PSPPH_0446, PSPPH_2349.

Modules complete in this genome
* Histidine biosynthesis, PRPP => histidine (M00026)
